Pathway: Integrated stress response (ISR) signaling pathway - Virgibacillus pantothenticus
KEGG pathway vpt04156
Organism: Virgibacillus pantothenticus (Prokaryotes > Bacteria > Bacilli > Virgibacillus)
Genes are placed on KEGG's reference pathway by orthology. The organism may not use every step.
Class: Cellular Processes > Cell growth and death

## Genes
  htpG (KBP50_04135): molecular chaperone HtpG [K04079]
  KBP50_00585: tRNA-Met [K14230]
  KBP50_03615: tRNA-Met [K14230]
  KBP50_07865: tRNA-Met [K14230]
  KBP50_07875: tRNA-Ile [K14230]
  KBP50_18740: tRNA-Met [K14230]
  dnaK (KBP50_07675): molecular chaperone DnaK [K04043]
  groL (KBP50_18670): chaperonin GroEL [K04077; EC 5.6.1.7]
